Pyridoxal 5'-phosphate biosynthesis in Corynebacterium qintianiae

Class: Cofactor biosynthesis. Proteins placed by automatic annotation (unreviewed entries).

Member: pyridoxal 5'-phosphate synthase (glutamine hydrolyzing) (EC 4.3.3.6). Genes: pdxS (G7Y29_05420, A0A7T0KPS2)
  aldehydo-D-ribose 5-phosphate + D-glyceraldehyde 3-phosphate + L-glutamine = pyridoxal 5'-phosphate + L-glutamate + phosphate + 3 H2O + H(+) [RHEA:31507]
Member: pyridoxal 5'-phosphate synthase (glutamine hydrolyzing) (EC 4.3.3.6); glutaminase (EC 3.5.1.2). Genes: pdxT (G7Y29_05415, A0A7T0KPV5)
  aldehydo-D-ribose 5-phosphate + D-glyceraldehyde 3-phosphate + L-glutamine = pyridoxal 5'-phosphate + L-glutamate + phosphate + 3 H2O + H(+) [RHEA:31507]
  L-glutamine + H2O = L-glutamate + NH4(+) [RHEA:15889]
